D-glucarate degradation in Methylobacterium nodulans ORS 2060

Class: Carbohydrate acid metabolism. Proteins placed by automatic annotation (unreviewed entries).

Sub-pathway: 2,5-dioxopentanoate from D-glucarate
Step 1 of 2: glucarate dehydratase (EC 4.2.1.40). Genes: Mnod_7096 (B8IJ41)
  D-glucarate = 5-dehydro-4-deoxy-D-glucarate + H2O [RHEA:14573]
